Lipoprotein biosynthesis (diacylglyceryl transfer) in Roseivivax sediminis

Class: Protein modification. Proteins placed by automatic annotation (unreviewed entries).

Member: phosphatidylglycerol--prolipoprotein diacylglyceryl transferase (EC 2.5.1.145). Genes: lgt (SAMN04515678_101533, A0A1I1T8Q8)
  L-cysteinyl-[prolipoprotein] + a 1,2-diacyl-sn-glycero-3-phospho-(1'-sn-glycerol) = an S-1,2-diacyl-sn-glyceryl-L-cysteinyl-[prolipoprotein] + sn-glycerol 1-phosphate + H(+) [RHEA:56712]
